Glycerol degradation via glycerol kinase pathway in Lentilactobacillus hilgardii DSM 20176 = ATCC 8290

Class: Polyol metabolism. Proteins placed by automatic annotation (unreviewed entries).

Sub-pathway: sn-glycerol 3-phosphate from glycerol
Step 1 of 1: glycerol kinase (EC 2.7.1.30). Genes: glpK (HMPREF0519_1588, C0XK27), glpK (HMPREF0519_2194, C0XLU7)
  glycerol + ATP = sn-glycerol 3-phosphate + ADP + H(+) [RHEA:21644]
